CDP-diacylglycerol biosynthesis in Candida maltosa Xu316

Class: Phospholipid metabolism. Proteins placed by automatic annotation (unreviewed entries).

Sub-pathway: CDP-diacylglycerol from sn-glycerol 3-phosphate
Step 3 of 3: phosphatidate cytidylyltransferase (EC 2.7.7.41). Genes: G210_3326 (M3HGM4)
  a 1,2-diacyl-sn-glycero-3-phosphate + CTP + H(+) = a CDP-1,2-diacyl-sn-glycerol + diphosphate [RHEA:16229]

Not placed at a step:
Other members. Genes: G210_3242 (M3HGV8)
